L-histidine biosynthesis in Halorubrum cibi

Class: Amino-acid biosynthesis. Proteins placed by automatic annotation (unreviewed entries).

Sub-pathway: L-histidine from 5-phospho-alpha-D-ribose 1-diphosphate
Step 1 of 9: ATP phosphoribosyltransferase (EC 2.4.2.17). Genes: hisG (SAMN06264867_104208, A0A521CHC7)
  1-(5-phospho-beta-D-ribosyl)-ATP + diphosphate = 5-phospho-alpha-D-ribose 1-diphosphate + ATP [RHEA:18473]
Step 2 of 9: phosphoribosyl-ATP diphosphatase (EC 3.6.1.31). Genes: hisE (SAMN06264867_101388, A0A521AV96)
  1-(5-phospho-beta-D-ribosyl)-ATP + H2O = 1-(5-phospho-beta-D-ribosyl)-5'-AMP + diphosphate + H(+) [RHEA:22828]
Step 3 of 9: phosphoribosyl-AMP cyclohydrolase (EC 3.5.4.19). Genes: hisI (SAMN06264867_102156, A0A521BCF0)
  1-(5-phospho-beta-D-ribosyl)-5'-AMP + H2O = 1-(5-phospho-beta-D-ribosyl)-5-[(5-phospho-beta-D-ribosylamino)methylideneamino]imidazole-4-carboxamide [RHEA:20049]
Step 4 of 9: 1-(5-phosphoribosyl)-5-[(5-phosphoribosylamino)methylideneamino]imidazole-4-carboxamide isomerase (EC 5.3.1.16). Genes: hisA (SAMN06264867_101316, A0A521AQD0)
  1-(5-phospho-beta-D-ribosyl)-5-[(5-phospho-beta-D-ribosylamino)methylideneamino]imidazole-4-carboxamide = 5-[(5-phospho-1-deoxy-D-ribulos-1-ylimino)methylamino]-1-(5-phospho-beta-D-ribosyl)imidazole-4-carboxamide [RHEA:15469]
Step 5 of 9: imidazole glycerol-phosphate synthase (EC 4.3.2.10). Genes: hisF (SAMN06264867_10894, A0A521DVP0)
  5-[(5-phospho-1-deoxy-D-ribulos-1-ylimino)methylamino]-1-(5-phospho-beta-D-ribosyl)imidazole-4-carboxamide + L-glutamine = D-erythro-1-(imidazol-4-yl)glycerol 3-phosphate + 5-amino-1-(5-phospho-beta-D-ribosyl)imidazole-4-carboxamide + L-glutamate + H(+) [RHEA:24793]
Step 5 of 9: imidazole glycerol-phosphate synthase (EC 4.3.2.10); glutaminase (EC 3.5.1.2). Genes: hisH (SAMN06264867_101466, A0A521AYK5)
  5-[(5-phospho-1-deoxy-D-ribulos-1-ylimino)methylamino]-1-(5-phospho-beta-D-ribosyl)imidazole-4-carboxamide + L-glutamine = D-erythro-1-(imidazol-4-yl)glycerol 3-phosphate + 5-amino-1-(5-phospho-beta-D-ribosyl)imidazole-4-carboxamide + L-glutamate + H(+) [RHEA:24793]
  L-glutamine + H2O = L-glutamate + NH4(+) [RHEA:15889]
Step 6 of 9: imidazoleglycerol-phosphate dehydratase (EC 4.2.1.19). Genes: hisB (SAMN06264867_101313, A0A521AQA1)
  D-erythro-1-(imidazol-4-yl)glycerol 3-phosphate = 3-(imidazol-4-yl)-2-oxopropyl phosphate + H2O [RHEA:11040]
Step 7 of 9: histidinol-phosphate transaminase (EC 2.6.1.9). Genes: hisC (SAMN06264867_10329, A0A521BUD3)
  L-histidinol phosphate + 2-oxoglutarate = 3-(imidazol-4-yl)-2-oxopropyl phosphate + L-glutamate [RHEA:23744]
Step 8 of 9: histidinol-phosphatase (EC 3.1.3.15). Genes: SAMN06264867_10629 (A0A521D785)
  L-histidinol phosphate + H2O = L-histidinol + phosphate [RHEA:14465]
Step 9 of 9: histidinol dehydrogenase (EC 1.1.1.23). Genes: hisD (SAMN06264867_104122, A0A521CDP0)
  L-histidinol + 2 NAD(+) + H2O = L-histidine + 2 NADH + 3 H(+) [RHEA:20641]
